Pathway: Lysine degradation - Vibrio owensii
KEGG pathway vow00310
Organism: Vibrio owensii (Prokaryotes > Bacteria > other Gammaproteobacteria > Vibrio)
Projected from a reference pathway through KEGG orthologs, so not all of it need apply to this organism.
Class: Metabolism > Amino acid metabolism

Reactions:
5-Oxopentanoate <=> Glutarate. 5-Oxopentanoate + NAD+ + H2O <=> Glutarate + NADH + H+ (R02401, EC 1.2.1.20). Catalysed by succinate-semialdehyde dehydrogenase / glutarate-semialdehyde dehydrogenase: gabD (A9237_10645).
(S)-2-Hydroxyglutarate => 2-Oxoglutarate. (S)-2-Hydroxyglutarate + Quinone <=> 2-Oxoglutarate + Hydroquinone (R12217, EC 1.1.5.13). Catalysed by (S)-2-hydroxyglutarate dehydrogenase: A9237_16990.
Crotonoyl-CoA => (S)-3-Hydroxybutanoyl-CoA. (S)-3-Hydroxybutanoyl-CoA <=> Crotonoyl-CoA + H2O (R03026, EC 4.2.1.17). Catalysed by 3-hydroxyacyl-CoA dehydrogenase / enoyl-CoA hydratase / 3-hydroxybutyryl-CoA epimerase: A9237_13040; 3-hydroxyacyl-CoA dehydrogenase / enoyl-CoA hydratase / 3-hydroxybutyryl-CoA epimerase / enoyl-CoA isomerase: A9237_08440.
(S)-3-Hydroxybutanoyl-CoA <=> Acetoacetyl-CoA. (S)-3-Hydroxybutanoyl-CoA + NAD+ <=> Acetoacetyl-CoA + NADH + H+ (R01975, EC 1.1.1.35). Catalysed by 3-hydroxyacyl-CoA dehydrogenase / enoyl-CoA hydratase / 3-hydroxybutyryl-CoA epimerase: A9237_13040; 3-hydroxyacyl-CoA dehydrogenase / enoyl-CoA hydratase / 3-hydroxybutyryl-CoA epimerase / enoyl-CoA isomerase: A9237_08440.
Acetoacetyl-CoA => Acetyl-CoA. 2 Acetyl-CoA <=> CoA + Acetoacetyl-CoA (R00238, EC 2.3.1.9). Catalysed by acetyl-CoA C-acetyltransferase: A9237_19175, A9237_19660, A9237_25195.
L-Lysine <=> D-Lysine (R00460, EC 5.1.1.10). Catalysed by amino-acid racemase: A9237_22570.
(R)-2-Hydroxyglutarate <=> 2-Oxoglutarate (R13036, EC 1.1.-.-). Catalysed by (R)-2-hydroxyglutarate dehydrogenase: A9237_01555.
[Dihydrolipoyllysine-residue succinyltransferase] S-glutaryldihydrolipoyllysine => Glutaryl-CoA. Glutaryl-CoA + Enzyme N6-(dihydrolipoyl)lysine <=> CoA + [Dihydrolipoyllysine-residue succinyltransferase] S-glutaryldihydrolipoyllysine (R02571, EC 2.3.1.61). Catalysed by 2-oxoglutarate dehydrogenase E2 component (dihydrolipoamide succinyltransferase): A9237_04050.
Enzyme N6-(dihydrolipoyl)lysine => Enzyme N6-(lipoyl)lysine. Enzyme N6-(dihydrolipoyl)lysine + NAD+ <=> Enzyme N6-(lipoyl)lysine + NADH + H+ (R07618, EC 1.8.1.4). Catalysed by dihydrolipoyl dehydrogenase: A9237_09940, A9237_11340.
L-Lysine => Cadaverine. L-Lysine <=> Cadaverine + CO2 (R00462, EC 4.1.1.18). Catalysed by lysine decarboxylase: A9237_09215.
Acetoacetate + Butanoyl-CoA => Acetoacetyl-CoA. Butanoyl-CoA + Acetoacetate <=> Butanoic acid + Acetoacetyl-CoA (R01365, EC 2.8.3.9). Catalysed by acetate CoA/acetoacetate CoA-transferase alpha subunit: A9237_25200; acetate CoA/acetoacetate CoA-transferase beta subunit: A9237_25205.
